MapMan bin: Vesicle trafficking > endocytic trafficking > ESCRT-mediated sorting > ESCRT-III complex > component VPS20
Species: Secale cereale
Database: MapMan bin assignment (PLAZA 5.0)
Identifier: 22.4.1.3.1
Parent bin: Vesicle trafficking > endocytic trafficking > ESCRT-mediated sorting > ESCRT-III complex

Genes assigned to this bin (1):
- GWHGASIY032040
